Organism: Brassica rapa
Source: MapMan bin assignment (PLAZA 5.0)

Genes assigned to this bin (2):
- BraA03t15329Z
- BraA09t41086Z

MapMan bin: Cell cycle organisation > cell cycle control > cyclin-dependent regulation > cyclin activities > cyclin (CYL1)
Identifier: 13.1.1.1.10
Parent bin: Cell cycle organisation > cell cycle control > cyclin-dependent regulation > cyclin activities
